Beta-alanine biosynthesis in Anser brachyrhynchus

Class: Amino-acid biosynthesis. Proteins placed by automatic annotation (unreviewed entries).

Member: dihydropyrimidine dehydrogenase (NADP(+)) (EC 1.3.1.2). Genes: DPYD (A0A8B9CB45)
  5,6-dihydrouracil + NADP(+) = uracil + NADPH + H(+) [RHEA:18093]
  5,6-dihydrothymine + NADP(+) = thymine + NADPH + H(+) [RHEA:58284]
